Organism: Lactuca sativa
Source: MapMan bin assignment (PLAZA 5.0)

Genes assigned to this bin (2):
- Lsat_1_v5_gn_4_2801
- Lsat_1_v5_gn_8_155161

MapMan bin: Cytoskeleton organisation > microfilament network > actin polymerisation > Arp2/3 actin polymerization initiation complex > component Arp3
Identifier: 20.2.2.1.2
Parent bin: Cytoskeleton organisation > microfilament network > actin polymerisation > Arp2/3 actin polymerization initiation complex
